Organism: Limosilactobacillus coleohominis 101-4-CHN. Proteins placed by automatic annotation (unreviewed entries).

Other members. Genes: mvk (HMPREF0501_00376, C7XUL0), HMPREF0501_00378 (C7XUL2)

Pathway: isopentenyl diphosphate biosynthesis via mevalonate pathway (isoprenoid biosynthesis) in Limosilactobacillus coleohominis 101-4-CHN.
